# Nucleotide metabolism > pyrimidines > de novo biosynthesis > UMP synthase

Organism: Gossypium hirsutum
Source: MapMan bin assignment (PLAZA 5.0)

Genes assigned to this bin (4):
Gohir.A04G028000 Gohir.A13G144600 Gohir.D05G360100 Gohir.D13G149300

Identifier: 6.2.1.5
Parent bin: Nucleotide metabolism > pyrimidines > de novo biosynthesis
